A KEGG organism pathway
Organism: Serratia symbiotica (Prokaryotes > Bacteria > Enterobacteria > Serratia)
Derived from the reference map by orthology, which does not show that the pathway is active here.

Reaction sequence 1 (genes listed for only part of it)
(1) L-Glutamate => L-Glutamyl-tRNA(Glu). tRNA(Glu) + L-Glutamate + ATP <=> L-Glutamyl-tRNA(Glu) + Diphosphate + AMP (R05578, EC 6.1.1.17). Catalysed by glutamyl-tRNA synthetase: gltX (SCc_317).
(2) L-Glutamyl-tRNA(Glu) => (S)-4-Amino-5-oxopentanoate. Reaction R04109. No gene is listed for this step.
(3) (S)-4-Amino-5-oxopentanoate => 5-Aminolevulinate. Reaction R02272. No gene is listed for this step.
(4) 5-Aminolevulinate => Porphobilinogen. Reaction R00036. No gene is listed for this step.
(5) Porphobilinogen => Hydroxymethylbilane. 4 Porphobilinogen + H2O <=> Hydroxymethylbilane + 4 Ammonia (R00084, EC 2.5.1.61). Catalysed by hydroxymethylbilane synthase: hemC (SCc_681).
(6) Hydroxymethylbilane => Uroporphyrinogen III. Hydroxymethylbilane <=> Uroporphyrinogen III + H2O (R03165, EC 4.2.1.75). Catalysed by uroporphyrinogen-III synthase: hemD (SCc_680).
(7) Uroporphyrinogen III => Coproporphyrinogen III. Uroporphyrinogen III <=> Coproporphyrinogen III + 4 CO2 (R03197, EC 4.1.1.37). Catalysed by uroporphyrinogen decarboxylase: hemE (SCc_719).
(8) Coproporphyrinogen III => Protoporphyrinogen IX. Coproporphyrinogen III + Oxygen <=> Protoporphyrinogen IX + 2 CO2 + 2 H2O (R03220, EC 1.3.3.3). Catalysed by coproporphyrinogen III oxidase: hemF (SCc_333).
(9) Protoporphyrinogen IX => Protoporphyrin. Protoporphyrinogen IX + 3 Quinone <=> Protoporphyrin + 3 Hydroquinone (R09489, EC 1.3.5.3). Catalysed by menaquinone-dependent protoporphyrinogen oxidase: hemG (SCc_013).
(10) Protoporphyrin => Heme. Protoporphyrin + Fe2+ <=> Heme + 2 H+ (R00310, EC 4.98.1.1). Catalysed by protoporphyrin/coproporphyrin ferrochelatase: hemH (SCc_363).

Reaction sequence 2 (genes listed for only part of it)
(1) L-Glutamyl-tRNA(Glu) => (S)-4-Amino-5-oxopentanoate. Reaction R04109. No gene is listed for this step.
(2) (S)-4-Amino-5-oxopentanoate => 5-Aminolevulinate. Reaction R02272. No gene is listed for this step.
(3) 5-Aminolevulinate => Porphobilinogen. Reaction R00036. No gene is listed for this step.
(4) Porphobilinogen => Hydroxymethylbilane. Reaction R00084 (hemC), as in step 5 of reaction sequence 1.
(5) Hydroxymethylbilane => Uroporphyrinogen III. Reaction R03165 (hemD), as in step 6 of reaction sequence 1.
(6) Uroporphyrinogen III => Precorrin 2. 2 S-Adenosyl-L-methionine + Uroporphyrinogen III <=> 2 S-Adenosyl-L-homocysteine + Precorrin 2 (R03194, EC 2.1.1.107). Catalysed by uroporphyrin-III C-methyltransferase / precorrin-2 dehydrogenase / sirohydrochlorin ferrochelatase: cysG (SCc_157).
(7) Precorrin 2 => Sirohydrochlorin. Precorrin 2 + NAD+ <=> Sirohydrochlorin + NADH + H+ (R03947, EC 1.3.1.76). Catalysed by uroporphyrin-III C-methyltransferase / precorrin-2 dehydrogenase / sirohydrochlorin ferrochelatase: cysG.
(8) Sirohydrochlorin => Siroheme. Siroheme + 2 H+ <=> Fe2+ + Sirohydrochlorin (R02864, EC 4.99.1.4). Catalysed by uroporphyrin-III C-methyltransferase / precorrin-2 dehydrogenase / sirohydrochlorin ferrochelatase: cysG.

Further reactions
Coproporphyrin III => Fe-coproporphyrin III. Fe-coproporphyrin III + 2 H+ <=> Coproporphyrin III + Fe2+ (R11329, EC 4.99.1.9). Catalysed by protoporphyrin/coproporphyrin ferrochelatase: hemH.
Uroporphyrinogen I => Coproporphyrinogen I. Uroporphyrinogen I <=> Coproporphyrinogen I + 4 CO2 (R04972, EC 4.1.1.37). Catalysed by uroporphyrinogen decarboxylase: hemE.
Heme => Heme O. Heme + H2O + trans,trans-Farnesyl diphosphate <=> Heme O + Diphosphate (R07411, EC 2.5.1.141). Catalysed by heme o synthase: cyoE (SCc_475).

Name of this pathway: Porphyrin metabolism - Serratia symbiotica
KEGG pathway ssz00860
Class: Metabolism > Metabolism of cofactors and vitamins
